Protein biosynthesis > translation initiation > Pre-Initiation Complex (PIC) module > eIF3 mRNA-to-PIC binding complex > component eIF3g
Setaria italica, MapMan bin assignment (PLAZA 5.0)

Identifier: 17.4.1.3.7
Parent bin: Protein biosynthesis > translation initiation > Pre-Initiation Complex (PIC) module > eIF3 mRNA-to-PIC binding complex

Genes assigned to this bin (3):
- Seita.1G346300
- Seita.4G032700
- Seita.7G201400
